Organism: Zea mays HP301
Source: MaizeGDB_E2P2_HP301 E2P2 pathway table (computationally predicted pathway/genome database)

Steps:
1. (2R,3S,4S)-leucopelargonidin + 2-oxoglutarate + dioxygen => H+ + pelargonidin + succinate + CO2 + 2 H2O (EC 1.14.11.19)
   no enzyme is linked to this step in the database
2. UDP-α-D-glucose + pelargonidin => UDP + pelargonidin-3-O-β-D-glucoside + H+ (EC 2.4.1.115)
   enzyme: anthocyanidin 3-O-glucosyltransferase, encoded by Zm00027ab108360, Zm00027ab199970, Zm00027ab327050, Zm00027ab337330, Zm00027ab378800

Genes (5): Zm00027ab108360, Zm00027ab199970, Zm00027ab327050, Zm00027ab337330, Zm00027ab378800

Pathway name: anthocyanin biosynthesis (pelargonidin 3-O-glucoside)

Identifier: PWY-7267
Pathway class: Anthocyanin Biosynthesis
Linked pathways: pelargonidin-3-O-β-D-glucoside -> salvianin biosynthesis; pelargonidin -> proanthocyanidins biosynthesis from flavanols; (2R,3S,4S)-leucopelargonidin -> proanthocyanidins biosynthesis from flavanols -> leucopelargonidin and leucocyanidin biosynthesis
Evidence in the reference record: experimental
References: PMID 12828368, 14561507, 16084717, 15282635, 11960739, 11820759, 11130659, 12376640, 11316805, 19673489, 11559107

Summary (from the reference record of this pathway):
General Background Anthocyanins are water-soluble, secondary plant products that constitute a major subgroup (about 15 to 20%) of flavonoids. Almost all vascular plants possess basic anthocyanins such as pelargonidin-3-O-glucoside (this pathway) and cyanidin-3-O-glucoside (anthocyanin biosynthesis) responsible for the red to magenta coloration of flowers and fruits and delphinidin-3-O-glucoside (anthocyanin biosynthesis (delphinidin 3-O-glucoside)) introducing blue tones to the floral organs of plants [PMID 11130659]. Anthocyanins play important roles as pigments of flowers and fruits in numerous plants across the plant kingdom to attract insects for pollination and act as protectants against UV-B irradiation [PMID 14561507]. They also exhibit anti-oxidant activities and therefore may serve as potential anticancer [PMID 16084717] and anti-arteriosclerosis compounds in human health [PMID 15282635] [PMID 12828368] [PMID 11960739]. Anthocyanines constitute biological active metabolites that also modulate inter-species relationships being intimately connected with the co-existence of plants with, e.g. insects, mammals, and birds [PMID 11820759]. About This Pathway As described for the biosynthesis of cyanidin- (see anthocyanin biosynthesis) and delphinidin-derived anthocyanins (see anthocyanin biosynthesis (delphinidin 3-O-glucoside)) pelargonidin-based pigments are built up in a series of two enzymes, the anthocyanidin synthase (ANS - synonym leucoanthocyanidin dioxygenase - LDOX) converting (2R,3S,4S)-leucopelargonidin to pelargonidin and the UDPG: flavonoid 3-O-glucosyltransferase (3-UGT) producing the first stable anthocyanin of this pathway, i.e. pelargonidin-3-O-β-D-glucoside (for a more comprehensive comment see - anthocyanin biosynthesis). The anthocyanidin synthase has been proposed to be a component of a macromolecular complex located at the endoplasmatic reticulum. In dependence on the enzymes involved in the complex (e.g. flavonoid 3',5'-hydroxylase) and their metabolic order the ANS is involved in the production of pelargonidin-derived pigments as found in strawberry [PMID 12376640] and recombinant petunia ANS expressed with 3-UGT in Escherichia coli [PMID 11316805]. However, specific data addressing this reaction with regard to kinetic parameter and substrate specificity remain to be reported. The flavonoid 3-O-glucosyltransferases involved in this pathway have been found to cover a broader spectrum of anthocyanidins. This is indicated by the occurrence of pelargonidin-3-O-β-D-glucoside in Vitis vinifera [PMID 19673489] and strawberry [PMID 11559107] representing species containing pelargonidin-derived anthocyanins.
